Pathway: Drug metabolism - other enzymes - Peptostreptococcus porci GAI11004
KEGG pathway ppoc00983
Organism: Peptostreptococcus porci GAI11004
Derived from the reference map by orthology, which does not show that the pathway is active here.
Only part of this genome's gene assignments is listed here.
Class: Metabolism > Xenobiotics biodegradation and metabolism

## Reactions
6-Methylmercaptopurine => 6-Methylthiopurine 5'-monophosphate ribonucleotide. 6-Methylmercaptopurine + 5-Phospho-alpha-D-ribose 1-diphosphate <=> 6-Methylthiopurine 5'-monophosphate ribonucleotide + Diphosphate (R08238, EC 2.4.2.8). Catalysed by hypoxanthine phosphoribosyltransferase: hpt_1 (GAI11004_10580), hpt_2 (GAI11004_14240).
Mercaptopurine (INN) => 6-Thioinosine-5'-monophosphate. 6-Mercaptopurine + 5-Phospho-alpha-D-ribose 1-diphosphate <=> 6-Thioinosine-5'-monophosphate + Diphosphate (R08237, EC 2.4.2.8). Catalysed by hypoxanthine phosphoribosyltransferase: hpt_1, hpt_2.
6-Thioxanthine 5'-monophosphate => 6-Thioguanosine monophosphate. 6-Thioxanthine 5'-monophosphate + ATP + L-Glutamine + H2O <=> 6-Thioguanosine monophosphate + AMP + Diphosphate + L-Glutamate (R08244, EC 6.3.5.2). Catalysed by GMP synthase (glutamine-hydrolysing): guaA (GAI11004_00790).
Tioguanine (INN) => 6-Thioguanosine monophosphate. Thioguanine + 5-Phospho-alpha-D-ribose 1-diphosphate <=> 6-Thioguanosine monophosphate + Diphosphate (R08245, EC 2.4.2.8). Catalysed by hypoxanthine phosphoribosyltransferase: hpt_1, hpt_2.
